L-methionine biosynthesis via de novo pathway in Mycolicibacterium smegmatis MC2 155

Class: Amino-acid biosynthesis. Proteins placed by automatic annotation (unreviewed entries).

Sub-pathway: L-homocysteine from O-succinyl-L-homoserine
Step 1 of 1. Genes: metZ (MSMEG_0769, A0QQI7)
  O-succinyl-L-homoserine + hydrogen sulfide = L-homocysteine + succinate [RHEA:27826]

Sub-pathway: L-homoserine from L-aspartate
Step 1 of 3: aspartate kinase (EC 2.7.2.4). Genes: MSMEG_6257 (A0R5N8)
  L-aspartate + ATP = 4-phospho-L-aspartate + ADP [RHEA:23776]
Step 2 of 3: aspartate-semialdehyde dehydrogenase (EC 1.2.1.11). Genes: asd (MSMEG_6256, A0R5N7)
  L-aspartate 4-semialdehyde + phosphate + NADP(+) = 4-phospho-L-aspartate + NADPH + H(+) [RHEA:24284]
Step 3 of 3: homoserine dehydrogenase (EC 1.1.1.3). Genes: MSMEG_4957 (A0R221)
  L-homoserine + NAD(+) = L-aspartate 4-semialdehyde + NADH + H(+) [RHEA:15757]
  L-homoserine + NADP(+) = L-aspartate 4-semialdehyde + NADPH + H(+) [RHEA:15761]

Sub-pathway: L-methionine from L-homocysteine (MetE route)
Step 1 of 1: 5-methyltetrahydropteroyltriglutamate--homocysteine S-methyltransferase (EC 2.1.1.14). Genes: metE (MSMEG_6638, A0R6Q9)
  5-methyltetrahydropteroyltri-L-glutamate + L-homocysteine = tetrahydropteroyltri-L-glutamate + L-methionine [RHEA:21196]

Sub-pathway: L-methionine from L-homocysteine (MetH route)
Step 1 of 1: methionine synthase (EC 2.1.1.13). Genes: metH (MSMEG_4185, A0QZX6)
  (6S)-5-methyl-5,6,7,8-tetrahydrofolate + L-homocysteine = (6S)-5,6,7,8-tetrahydrofolate + L-methionine [RHEA:11172]
